MapMan bin: Multi-process regulation > SnRK1-kinase regulatory system > SnRK1-interacting factor (FLZ)
Species: Lupinus albus
Database: MapMan bin assignment (PLAZA 5.0)
Identifier: 27.3.3
Parent bin: Multi-process regulation > SnRK1-kinase regulatory system

Genes assigned to this bin (31):
- Lalb_Chr16g0386181
- Lalb_Chr15g0086001
- Lalb_Chr11g0074121
- Lalb_Chr08g0235701
- Lalb_Chr13g0303521
- Lalb_Chr12g0200281
- Lalb_Chr07g0195201
- Lalb_Chr17g0343321
- Lalb_Chr23g0270681
- Lalb_Chr16g0379291
- Lalb_Chr05g0214141
- Lalb_Chr11g0074111
- Lalb_Chr06g0162881
- Lalb_Chr11g0064011
- Lalb_Chr09g0323991
- Lalb_Chr08g0241881
- Lalb_Chr09g0329621
- Lalb_Chr12g0196641
- Lalb_Chr05g0220731
- Lalb_Chr04g0253211
- Lalb_Chr24g0395831
- Lalb_Chr08g0243731
- Lalb_Chr22g0351241
- Lalb_Chr11g0075271
- Lalb_Chr08g0232731
- Lalb_Chr10g0102201
- Lalb_Chr21g0306391
- Lalb_Chr12g0210381
- Lalb_Chr23g0268951
- Lalb_Chr23g0276311
- Lalb_Chr04g0253871
